Organism: Elizabethkingia argenteiflava. Proteins placed by automatic annotation (unreviewed entries).

Sub-pathway: malonyl-CoA from acetyl-CoA
Step 1 of 1: biotin carboxylase (EC 6.3.4.14). Genes: accC (GNY06_07635, A0A845PVS9)
  N(6)-biotinyl-L-lysyl-[protein] + hydrogencarbonate + ATP = N(6)-carboxybiotinyl-L-lysyl-[protein] + ADP + phosphate + H(+) [RHEA:13501]
Step 1 of 1: acetyl-CoA carboxytransferase (EC 2.1.3.15). Genes: accD (GNY06_04245, A0A845PWD4), accA (GNY06_07610, A0A845PY14)
  N(6)-carboxybiotinyl-L-lysyl-[protein] + acetyl-CoA = N(6)-biotinyl-L-lysyl-[protein] + malonyl-CoA [RHEA:54728]

Pathway: malonyl-CoA biosynthesis (lipid metabolism) in Elizabethkingia argenteiflava.
